Organism: Macrococcoides canis. Proteins placed by automatic annotation (unreviewed entries).

Sub-pathway: AMP from IMP
Step 1 of 2: adenylosuccinate synthase (EC 6.3.4.4). Genes: purA (MCCS_00220, A0A1W7A8G6)
  IMP + L-aspartate + GTP = N(6)-(1,2-dicarboxyethyl)-AMP + GDP + phosphate + 2 H(+) [RHEA:15753]
Step 2 of 2: adenylosuccinate lyase (EC 4.3.2.2). Genes: purB (MCCS_21040, A0A1W7ADJ6)
  N(6)-(1,2-dicarboxyethyl)-AMP = fumarate + AMP [RHEA:16853]
  (2S)-2-[5-amino-1-(5-phospho-beta-D-ribosyl)imidazole-4-carboxamido]succinate = 5-amino-1-(5-phospho-beta-D-ribosyl)imidazole-4-carboxamide + fumarate [RHEA:23920]

Pathway: AMP biosynthesis via de novo pathway (purine metabolism) in Macrococcoides canis.
